A KEGG organism pathway
Organism: Pecten maximus (king scallop) (Eukaryotes > Animals > other Protostomes > Mollusks)
Derived from the reference map by orthology, which does not show that the pathway is active here.

Reaction sequence 1:
1. Dolichyl phosphate => N-Acetyl-D-glucosaminyldiphosphodolichol. UDP-N-acetyl-alpha-D-glucosamine + Dolichyl phosphate <=> UMP + N-Acetyl-D-glucosaminyldiphosphodolichol (R05969, EC 2.7.8.15). Catalysed by UDP-N-acetylglucosamine--dolichyl-phosphate N-acetylglucosaminephosphotransferase: 117340921.
2. N-Acetyl-D-glucosaminyldiphosphodolichol => N,N'-Chitobiosyldiphosphodolichol. UDP-N-acetyl-D-glucosamine + N-Acetyl-D-glucosaminyldiphosphodolichol <=> UDP + N,N'-Chitobiosyldiphosphodolichol (R05970, EC 2.4.1.141). Catalysed by beta-1,4-N-acetylglucosaminyltransferase: 117329970; beta-1,4-N-acetylglucosaminyltransferase: 117325499.
3. N,N'-Chitobiosyldiphosphodolichol => (GlcNAc)2 (Man)1 (PP-Dol)1. GDP-D-mannose + N,N'-Chitobiosyldiphosphodolichol <=> GDP + G00003 (R05972, EC 2.4.1.142). Catalysed by beta-1,4-mannosyltransferase: 117331676.
4. (GlcNAc)2 (Man)1 (PP-Dol)1 => (GlcNAc)2 (Man)2 (PP-Dol)1. GDP-D-mannose + G00003 <=> GDP + G00004 (R05973, EC 2.4.1.132). Catalysed by alpha-1,3/alpha-1,6-mannosyltransferase: 117325504.
5. (GlcNAc)2 (Man)2 (PP-Dol)1 => (GlcNAc)2 (Man)3 (PP-Dol)1. GDP-D-mannose + G00004 <=> GDP + G00005 (R06238, EC 2.4.1.257). Catalysed by alpha-1,3/alpha-1,6-mannosyltransferase: 117325504.
6. (GlcNAc)2 (Man)3 (PP-Dol)1 => (GlcNAc)2 (Man)4 (PP-Dol)1. G00005 + GDP-D-mannose <=> G10526 + GDP (R06127, EC 2.4.1.131). Catalysed by alpha-1,2-mannosyltransferase: 117329858.
7. (GlcNAc)2 (Man)4 (PP-Dol)1 => (GlcNAc)2 (Man)5 (PP-Dol)1. G10526 + GDP-D-mannose <=> G00006 + GDP (R06128, EC 2.4.1.131). Catalysed by alpha-1,2-mannosyltransferase: 117329858.
8. (GlcNAc)2 (Man)5 (PP-Dol)1 => (GlcNAc)2 (Man)6 (PP-Dol)1. Dolichyl phosphate D-mannose + G00006 <=> Dolichyl phosphate + G10595 (R06258, EC 2.4.1.258). Catalysed by alpha-1,3-mannosyltransferase: 117345390.
9. (GlcNAc)2 (Man)6 (PP-Dol)1 => (GlcNAc)2 (Man)7 (PP-Dol)1. Dolichyl phosphate D-mannose + G10595 <=> Dolichyl phosphate + G10596 (R06259, EC 2.4.1.259). Catalysed by alpha-1,2-mannosyltransferase: 117342455.
10. (GlcNAc)2 (Man)7 (PP-Dol)1 => (GlcNAc)2 (Man)8 (PP-Dol)1. Dolichyl phosphate D-mannose + G10596 <=> Dolichyl phosphate + G10597 (R06260, EC 2.4.1.260). Catalysed by alpha-1,6-mannosyltransferase: 117331552.
11. (GlcNAc)2 (Man)8 (PP-Dol)1 => (GlcNAc)2 (Man)9 (PP-Dol)1. Dolichyl phosphate D-mannose + G10597 <=> Dolichyl phosphate + G00007 (R06261, EC 2.4.1.261). Catalysed by alpha-1,2-mannosyltransferase: 117342455.
12. From the substrate of step 1: Dolichyl phosphate => Dolichyl beta-D-glucosyl phosphate. UDP-glucose + Dolichyl phosphate <=> UDP + Dolichyl beta-D-glucosyl phosphate (R01005, EC 2.4.1.117). Catalysed by dolichyl-phosphate beta-glucosyltransferase: 117329543.
13. Dolichyl beta-D-glucosyl phosphate + (GlcNAc)2 (Man)9 (PP-Dol)1 => (Glc)1 (GlcNAc)2 (Man)9 (PP-Dol)1. Dolichyl D-glucosyl phosphate + G00007 <=> Dolichyl phosphate + G10598 (R06262, EC 2.4.1.267). Catalysed by alpha-1,3-glucosyltransferase: 117326244.
14. (Glc)1 (GlcNAc)2 (Man)9 (PP-Dol)1 => (Glc)2 (GlcNAc)2 (Man)9 (PP-Dol)1. Dolichyl D-glucosyl phosphate + G10598 <=> Dolichyl phosphate + G10599 (R06263, EC 2.4.1.265). Catalysed by alpha-1,3-glucosyltransferase: 117336119.
15. (Glc)2 (GlcNAc)2 (Man)9 (PP-Dol)1 => (Glc)3 (GlcNAc)2 (Man)9 (PP-Dol)1. Dolichyl D-glucosyl phosphate + G10599 <=> Dolichyl phosphate + G00008 (R06264, EC 2.4.1.256). Catalysed by alpha-1,2-glucosyltransferase: 117330508.

Reaction sequence 2:
1. (Glc)3 (GlcNAc)2 (Man)9 (Asn)1 => (Glc)2 (GlcNAc)2 (Man)9 (Asn)1. H2O + G00009 <=> beta-D-Glucose + G00171 (R05979, EC 3.2.1.106). Catalysed by mannosyl-oligosaccharide glucosidase: 117339100.
2. (Glc)2 (GlcNAc)2 (Man)9 (Asn)1 => (Glc)1 (GlcNAc)2 (Man)9 (Asn)1. H2O + G00171 <=> D-Glucose + G00010 (R05980, EC 3.2.1.207). Catalysed by mannosyl-oligosaccharide alpha-1,3-glucosidase: 117323533.
3. (Glc)1 (GlcNAc)2 (Man)9 (Asn)1 => (GlcNAc)2 (Man)9 (Asn)1. H2O + G00010 <=> D-Glucose + G00011 (R05981, EC 3.2.1.207). Catalysed by mannosyl-oligosaccharide alpha-1,3-glucosidase: 117323533.
4. (GlcNAc)2 (Man)9 (Asn)1 => (GlcNAc)2 (Man)8 (Asn)1. H2O + G00011 <=> D-Mannose + G10694 (R06722, EC 3.2.1.209). Catalysed by endoplasmic reticulum Man9GlcNAc2 1,2-alpha-mannosidase: 117322084.
5. (GlcNAc)2 (Man)8 (Asn)1 => (GlcNAc)2 (Man)5 (Asn)1. G10694 + 3 H2O <=> G00012 + 3 D-Mannose (R12479, EC 3.2.1.113). Catalysed by mannosyl-oligosaccharide alpha-1,2-mannosidase: 117328215.

Reaction sequence 3 (genes listed for only part of it):
1. (GlcNAc)3 (Man)5 (Asn)1 => (GlcNAc)3 (Man)3 (Asn)1. Reaction R05984. No gene is listed for this step.
2. (GlcNAc)3 (Man)3 (Asn)1 => (GlcNAc)4 (Man)3 (Asn)1. UDP-N-acetyl-D-glucosamine + G00014 <=> UDP + G00015 (R05985, EC 2.4.1.143). Catalysed by alpha-1,6-mannosyl-glycoprotein beta-1,2-N-acetylglucosaminyltransferase: 117338838.
3. (GlcNAc)4 (Man)3 (Asn)1 => (GlcNAc)5 (Man)3 (Asn)1. Reaction R05986. No gene is listed for this step.
4. From the product of step 2: (GlcNAc)4 (Man)3 (Asn)1 => (GlcNAc)5 (Man)3 (Asn)1. UDP-N-acetyl-D-glucosamine + G00015 <=> UDP + G00020 (R05987, EC 2.4.1.145). Catalysed by alpha-1,3-mannosylglycoprotein beta-1,4-N-acetylglucosaminyltransferase A/B: 117329517.
5. (GlcNAc)5 (Man)3 (Asn)1 => (GlcNAc)6 (Man)3 (Asn)1. UDP-N-acetyl-D-glucosamine + G00020 <=> UDP + G00021 (R05991, EC 2.4.1.155). Catalysed by alpha-1,3(6)-mannosylglycoprotein beta-1,6-N-acetyl-glucosaminyltransferase: 117317713.
6. (GlcNAc)6 (Man)3 (Asn)1 => (GlcNAc)7 (Man)3 (Asn)1. Reaction R05992. No gene is listed for this step.
7. From the product of step 2: (GlcNAc)4 (Man)3 (Asn)1 => Core fucose. GDP-L-fucose + G00015 <=> GDP + Core fucose (R05988, EC 2.4.1.68). Catalysed by glycoprotein 6-alpha-L-fucosyltransferase: 117323471.
8. Core fucose => (Gal)2 (GlcNAc)4 (LFuc)1 (Man)3 (Asn)1. 2 UDP-D-galactose + Core fucose <=> 2 UDP + G00017 (R05989, EC 2.4.1.38). Catalysed by beta-1,4-galactosyltransferase 1: 117324455, 117344964; beta-1,4-galactosyltransferase 2: 117345202; beta-1,4-galactosyltransferase 3: 117343630.
9. (Gal)2 (GlcNAc)4 (LFuc)1 (Man)3 (Asn)1 => DS 3. Reaction R05990. No gene is listed for this step.

Further reactions:
- (Glc)3 (GlcNAc)2 (Man)9 (PP-Dol)1 + Protein asparagine => Dolichyl diphosphate + (Glc)3 (GlcNAc)2 (Man)9 (Asn)1. Protein asparagine + G00008 <=> Dolichyl diphosphate + G00009 (R05976, EC 2.4.99.18). Catalysed by dolichyl-diphosphooligosaccharide---protein glycosyltransferase subunit 1 (ribophorin I): 117331672; dolichyl-diphosphooligosaccharide---protein glycosyltransferase subunit 2 (ribophorin II): 117316214; dolichyl-diphosphooligosaccharide---protein glycosyltransferase subunit DDOST/WBP1: 117345234; dolichyl-diphosphooligosaccharide---protein glycosyltransferase subunit MAGT1/TUSC3: 117328869; oligosaccharyltransferase complex subunit OSTC: 117315070; dolichyl-diphosphooligosaccharide--protein glycosyltransferase subunit KCP2: 117334912.
- Dolichol => Dolichyl phosphate. CTP + Dolichol <=> CDP + Dolichyl phosphate (R01018, EC 2.7.1.108). Catalysed by dolichol kinase: 117334665.
- GDP-mannose + Dolichyl phosphate => Dolichyl phosphate D-mannose. GDP-mannose + Dolichyl phosphate <=> GDP + Dolichyl phosphate D-mannose (R01009, EC 2.4.1.83). Catalysed by dolichol-phosphate mannosyltransferase: 117337481; dolichol phosphate-mannose biosynthesis regulatory protein: 117315317; dolichol-phosphate mannosyltransferase subunit 3: 117331886.
- Dolichyl diphosphate => Dolichyl phosphate. Dolichyl diphosphate + H2O <=> Dolichyl phosphate + Orthophosphate (R01004, EC 3.6.1.43). Catalysed by dolichyldiphosphatase: 117322053.
- Polyprenol => Dolichol. Dolichol + NADP+ <=> Polyprenol + NADPH + H+ (R12299, EC 1.3.1.94). Catalysed by 3-oxo-5-alpha-steroid 4-dehydrogenase 3 / polyprenol reductase: 117329650.
- Polyprenol => ditrans,polycis-Polyprenal. Polyprenol + NAD+ <=> ditrans,polycis-Polyprenal + NADH + H+ (R13402, EC 1.1.1.441). Catalysed by polyprenol dehydrogenase [NAD(P)H]: 117329778.
- ditrans,polycis-Polyprenal => Dolichal. Dolichal + NADP+ <=> ditrans,polycis-Polyprenal + NADPH + H+ (R13444, EC 1.3.1.94). Catalysed by 3-oxo-5-alpha-steroid 4-dehydrogenase 3 / polyprenol reductase: 117329650.
- Dolichal => Dolichol. Dolichol + NADP+ <=> Dolichal + NADPH + H+ (R13403, EC 1.1.1.441). Catalysed by polyprenol dehydrogenase [NAD(P)H]: 117329778.

Interactions and regulation (reference wiring, genes placed by orthology):
- 117322084 [MAN1B] is linked to 117328215 [MAN1A_C] (relation type not given).

The pathway described above: N-Glycan biosynthesis - Pecten maximus (king scallop)
KEGG pathway pmax00510
Class: Metabolism > Glycan biosynthesis and metabolism

Modules complete in this genome:
- N-glycan precursor biosynthesis (M00055)
- N-glycan precursor trimming (M00073)
